Molybdopterin biosynthesis in Loxia leucoptera

Class: Cofactor biosynthesis. Proteins placed by automatic annotation (unreviewed entries).

Member: molybdopterin molybdotransferase (EC 2.10.1.1); molybdopterin adenylyltransferase (EC 2.7.7.75). Genes: Gphn (LOXLEU_R02901, A0A7K9GW75)
  adenylyl-molybdopterin + molybdate = Mo-molybdopterin + AMP + H(+) [RHEA:35047]
  molybdopterin + ATP + H(+) = adenylyl-molybdopterin + diphosphate [RHEA:31331]
Other members. Genes: Mocs1_0 (LOXLEU_R12885, A0A7K9GXB2), Mocs2_1 (LOXLEU_R15414, A0A7K9H1F6)
